Organism: Fragaria x ananassa
Source: PlantRegMap
Method: promoter scan with the factor's binding motif, no further support

Genes with the motif in their promoter (529):
FANhyb_icon00000064_a.1.g00001.1, FANhyb_icon00000067_a.1.g00001.1, FANhyb_icon00000556_a.1.g00001.1, FANhyb_icon00000580_a.1.g00001.1, FANhyb_icon00000900_a.1.g00001.1, FANhyb_icon00000919_a.1.g00001.1, FANhyb_icon00001277_a.1.g00001.1, FANhyb_icon00001360_a.1.g00001.1, FANhyb_icon00001582_a.1.g00001.1, FANhyb_icon00001822_a.1.g00001.1, FANhyb_icon00001990_a.1.g00001.1, FANhyb_icon00002189_a.1.g00001.1, FANhyb_icon00002279_a.1.g00001.1, FANhyb_icon00002284_a.1.g00001.1, FANhyb_icon00002596_a.1.g00001.1, FANhyb_icon00002868_a.1.g00001.1, FANhyb_icon00002914_a.1.g00001.1, FANhyb_icon00002916_a.1.g00001.1, FANhyb_icon00003173_a.1.g00001.1, FANhyb_icon00003189_a.1.g00001.1, FANhyb_icon00003189_a.1.g00002.1, FANhyb_icon00003296_a.1.g00001.1, FANhyb_icon00003301_a.1.g00001.1, FANhyb_icon00003328_a.1.g00001.1, FANhyb_icon00003357_a.1.g00001.1,
FANhyb_icon00003461_a.1.g00001.1, FANhyb_icon00003485_a.1.g00001.1, FANhyb_icon00003722_a.1.g00001.1, FANhyb_icon00004008_a.1.g00001.1, FANhyb_icon00004047_a.1.g00001.1, FANhyb_icon00004452_a.1.g00001.1, FANhyb_icon00004785_a.1.g00001.1, FANhyb_icon00004787_a.1.g00001.1, FANhyb_icon00004995_a.1.g00001.1, FANhyb_icon00005022_a.1.g00001.1, FANhyb_icon00005035_a.1.g00001.1, FANhyb_icon00005184_a.1.g00001.1, FANhyb_icon00005794_a.1.g00001.1, FANhyb_icon00006006_a.1.g00001.1, FANhyb_icon00006021_a.1.g00001.1, FANhyb_icon00006167_a.1.g00001.1, FANhyb_icon00006188_a.1.g00001.1, FANhyb_icon00006433_a.1.g00001.1, FANhyb_icon00006877_a.1.g00001.1, FANhyb_icon00007007_a.1.g00001.1, FANhyb_icon00007587_a.1.g00001.1, FANhyb_icon00007726_a.1.g00001.1, FANhyb_icon00008208_a.1.g00001.1, FANhyb_icon00008465_a.1.g00001.1, FANhyb_icon00008499_a.1.g00001.1,
FANhyb_icon00008573_a.1.g00001.1, FANhyb_icon00008650_a.1.g00001.1, FANhyb_icon00008721_a.1.g00001.1, FANhyb_icon00008997_a.1.g00001.1, FANhyb_icon00009196_a.1.g00001.1, FANhyb_icon00009415_a.1.g00001.1, FANhyb_icon00009994_a.1.g00001.1, FANhyb_icon00010009_a.1.g00001.1, FANhyb_icon00010098_a.1.g00001.1, FANhyb_icon00011279_a.1.g00001.1, FANhyb_icon00011499_a.1.g00001.1, FANhyb_icon00012079_a.1.g00001.1, FANhyb_icon00012138_a.1.g00001.1, FANhyb_icon00012182_a.1.g00001.1, FANhyb_icon00012567_a.1.g00001.1, FANhyb_icon00012826_a.1.g00001.1, FANhyb_icon00013512_a.1.g00001.1, FANhyb_icon00013607_a.1.g00001.1, FANhyb_icon00014800_a.1.g00001.1, FANhyb_icon00015118_a.1.g00001.1, FANhyb_icon00015129_a.1.g00001.1, FANhyb_icon00016247_a.1.g00001.1, FANhyb_icon00016304_a.1.g00001.1, FANhyb_icon00016633_a.1.g00001.1, FANhyb_icon00016924_a.1.g00001.1,
FANhyb_icon00018803_a.1.g00001.1, FANhyb_icon00018953_a.1.g00001.1, FANhyb_icon00019690_a.1.g00001.1, FANhyb_icon00020391_a.1.g00001.1, FANhyb_icon00020736_a.1.g00001.1, FANhyb_icon00021537_a.1.g00001.1, FANhyb_icon00022458_a.1.g00001.1, FANhyb_icon00022627_a.1.g00001.1, FANhyb_icon00022873_a.1.g00001.1, FANhyb_icon00023115_a.1.g00001.1, FANhyb_icon00023393_a.1.g00001.1, FANhyb_icon00023459_a.1.g00001.1, FANhyb_icon00023505_a.1.g00001.1, FANhyb_icon00024345_a.1.g00001.1, FANhyb_icon00024961_a.1.g00001.1, FANhyb_icon00025739_a.1.g00001.1, FANhyb_icon00026010_a.1.g00001.1, FANhyb_icon00026433_a.1.g00001.1, FANhyb_icon00026931_a.1.g00001.1, FANhyb_icon00027396_a.1.g00001.1, FANhyb_icon00027520_a.1.g00001.1, FANhyb_icon00027858_a.1.g00001.1, FANhyb_icon00028134_a.1.g00001.1, FANhyb_icon00028438_a.1.g00001.1, FANhyb_icon00029474_a.1.g00001.1,
FANhyb_icon00029736_a.1.g00001.1, FANhyb_icon00030528_a.1.g00001.1, FANhyb_icon00031134_a.1.g00001.1, FANhyb_icon00031767_a.1.g00001.1, FANhyb_icon00032094_a.1.g00001.1, FANhyb_icon00033499_a.1.g00001.1, FANhyb_icon00037531_a.1.g00001.1, FANhyb_icon00039769_a.1.g00001.1, FANhyb_icon00042418_a.1.g00001.1, FANhyb_icon00042802_a.1.g00001.1, FANhyb_icon00045160_a.1.g00001.1, FANhyb_icon00047111_a.1.g00001.1, FANhyb_icon00048363_a.1.g00001.1, FANhyb_icon00048914_a.1.g00001.1, FANhyb_icon00049092_a.1.g00001.1, FANhyb_icon00050178_a.1.g00001.1, FANhyb_icon00052043_a.1.g00001.1, FANhyb_icon00053390_a.1.g00001.1, FANhyb_icon00054829_a.1.g00001.1, FANhyb_icon00057609_a.1.g00001.1, FANhyb_icon00057890_a.1.g00001.1, FANhyb_icon00061777_a.1.g00001.1, FANhyb_icon13362925_r.1.g00001.1, FANhyb_icon13382529_r.1.g00001.1, FANhyb_icon13438021_s.1.g00001.1,
FANhyb_icon13501235_r.1.g00001.1, FANhyb_icon13506099_r.1.g00001.1, FANhyb_icon13606513_r.1.g00001.1, FANhyb_icon13632983_r.1.g00001.1, FANhyb_icon13655719_r.1.g00001.1, FANhyb_icon13685319_r.1.g00001.1, FANhyb_icon13732337_r.1.g00001.1, FANhyb_icon13822497_r.1.g00001.1, FANhyb_icon13896611_r.1.g00001.1, FANhyb_icon13936345_r.1.g00001.1, FANhyb_icon13960265_s.1.g00001.1, FANhyb_icon14016943_r.1.g00001.1, FANhyb_icon14085199_r.1.g00001.1, FANhyb_icon14122303_r.1.g00001.1, FANhyb_icon14122303_r.1.g00002.1, FANhyb_icon14240957_s.1.g00001.1, FANhyb_icon14302313_r.1.g00001.1, FANhyb_icon14319089_r.1.g00001.1, FANhyb_icon14400909_r.1.g00001.1, FANhyb_icon14460463_r.1.g00001.1, FANhyb_icon14467987_s.1.g00002.1, FANhyb_icon14511499_r.1.g00001.1, FANhyb_icon14515899_r.1.g00001.1, FANhyb_icon14541541_r.1.g00001.1, FANhyb_icon14541989_r.1.g00001.1,
FANhyb_icon14553281_s.1.g00001.1, FANhyb_icon14569533_s.1.g00001.1, FANhyb_icon14589825_r.1.g00001.1, FANhyb_icon14607945_r.1.g00001.1, FANhyb_icon14640459_r.1.g00001.1, FANhyb_icon14640459_r.1.g00002.1, FANhyb_icon14643325_r.1.g00001.1, FANhyb_icon14720637_r.1.g00001.1, FANhyb_icon14769363_r.1.g00001.1, FANhyb_icon14927939_r.1.g00001.1, FANhyb_icon14961197_r.1.g00001.1, FANhyb_icon14963391_o.1.g00001.1, FANhyb_icon15047123_r.1.g00001.1, FANhyb_icon15134159_r.1.g00001.1, FANhyb_icon15149025_s.1.g00001.1, FANhyb_icon15158337_r.1.g00001.1, FANhyb_icon15320165_r.1.g00001.1, FANhyb_icon15337423_s.1.g00001.1, FANhyb_icon15423017_s.1.g00001.1, FANhyb_icon15540570_o.1.g00001.1, FANhyb_icon15545908_r.1.g00001.1, FANhyb_icon15557778_r.1.g00001.1, FANhyb_icon15569672_r.1.g00001.1, FANhyb_icon15607664_r.1.g00001.1, FANhyb_icon15671392_r.1.g00001.1,
FANhyb_icon15693016_s.1.g00001.1, FANhyb_icon15725126_r.1.g00001.1, FANhyb_icon15819426_r.1.g00001.1, FANhyb_icon15834444_r.1.g00001.1, FANhyb_icon15881494_r.1.g00001.1, FANhyb_icon16074631_r.1.g00001.1, FANhyb_icon16110827_s.1.g00001.1, FANhyb_icon16180395_r.1.g00001.1, FANhyb_icon16241917_r.1.g00001.1, FANhyb_icon16366505_s.1.g00001.1, FANhyb_icon16403333_r.1.g00001.1, FANhyb_icon16483827_s.1.g00001.1, FANhyb_icon16483829_s.1.g00001.1, FANhyb_icon16511225_r.1.g00001.1, FANhyb_icon16651611_r.1.g00001.1, FANhyb_icon16740067_r.1.g00001.1, FANhyb_icon16785547_o.1.g00001.1, FANhyb_icon16787235_r.1.g00001.1, FANhyb_icon16810921_o.1.g00001.1, FANhyb_icon16916926_r.1.g00001.1, FANhyb_icon16939812_s.1.g00001.1, FANhyb_icon16969452_r.1.g00001.1, FANhyb_icon17054254_o.1.g00001.1, FANhyb_icon17172403_s.1.g00001.1, FANhyb_icon17217898_o.1.g00001.1,
FANhyb_icon17338458_r.1.g00001.1, FANhyb_icon17372284_r.1.g00001.1, FANhyb_icon17376840_o.1.g00001.1, FANhyb_icon17379908_s.1.g00001.1, FANhyb_icon17379908_s.1.g00002.1, FANhyb_icon17766475_o.1.g00001.1, FANhyb_icon17933459_r.1.g00001.1, FANhyb_icon17933459_r.1.g00002.1, FANhyb_icon18002333_s.1.g00001.1, FANhyb_icon18076861_s.1.g00001.1, FANhyb_icon18127821_o.1.g00001.1, FANhyb_icon18333021_o.1.g00001.1, FANhyb_icon18445883_s.1.g00001.1, FANhyb_icon18525025_s.1.g00001.1, FANhyb_icon18525027_s.1.g00001.1, FANhyb_icon18552671_s.1.g00001.1, FANhyb_icon18680231_s.1.g00001.1, FANhyb_icon18734897_o.1.g00001.1, FANhyb_icon18764865_s.1.g00001.1, FANhyb_icon18958869_s.1.g00001.1, FANhyb_icon19012725_s.1.g00001.1, FANhyb_icon19133443_o.1.g00001.1, FANhyb_icon19143341_r.1.g00001.1, FANhyb_icon19193979_s.1.g00001.1, FANhyb_icon19204663_o.1.g00001.1,
FANhyb_icon19220603_r.1.g00001.1, FANhyb_icon19328735_s.1.g00001.1, FANhyb_icon19410641_s.1.g00001.1, FANhyb_icon19531939_s.1.g00001.1, FANhyb_icon19535791_s.1.g00001.1, FANhyb_icon19600037_s.1.g00001.1, FANhyb_icon19728259_s.1.g00001.1, FANhyb_icon19733181_s.1.g00001.1, FANhyb_icon19756615_s.1.g00001.1, FANhyb_icon19874073_s.1.g00001.1, FANhyb_icon20314155_s.1.g00001.1, FANhyb_icon20649816_s.1.g00001.1, FANhyb_icon20674316_s.1.g00001.1, FANhyb_icon20676404_s.1.g00001.1, FANhyb_iscf00006132_s.1.g00001.1, FANhyb_iscf00007882_s.1.g00001.1, FANhyb_iscf00173225_s.1.g00001.1, FANhyb_iscf00195869_s.1.g00001.1, FANhyb_iscf00268189_s.1.g00001.1, FANhyb_iscf00349159_s.1.g00001.1, FANhyb_rscf00000003.1.g00007.1, FANhyb_rscf00000003.1.g00011.1, FANhyb_rscf00000005.1.g00013.1, FANhyb_rscf00000005.1.g00025.1, FANhyb_rscf00000006.1.g00028.1,
FANhyb_rscf00000007.1.g00011.1, FANhyb_rscf00000008.1.g00051.1, FANhyb_rscf00000010.1.g00001.1, FANhyb_rscf00000015.1.g00021.1, FANhyb_rscf00000016.1.g00016.1, FANhyb_rscf00000017.1.g00026.1, FANhyb_rscf00000017.1.g00027.1, FANhyb_rscf00000020.1.g00007.1, FANhyb_rscf00000020.1.g00011.1, FANhyb_rscf00000020.1.g00017.1, FANhyb_rscf00000027.1.g00006.1, FANhyb_rscf00000027.1.g00023.1, FANhyb_rscf00000027.1.g00024.1, FANhyb_rscf00000030.1.g00007.1, FANhyb_rscf00000034.1.g00023.1, FANhyb_rscf00000037.1.g00019.1, FANhyb_rscf00000057.1.g00005.1, FANhyb_rscf00000061.1.g00007.1, FANhyb_rscf00000062.1.g00010.1, FANhyb_rscf00000065.1.g00024.1, FANhyb_rscf00000067.1.g00025.1, FANhyb_rscf00000069.1.g00020.1, FANhyb_rscf00000073.1.g00001.1, FANhyb_rscf00000073.1.g00019.1, FANhyb_rscf00000079.1.g00014.1,
FANhyb_rscf00000080.1.g00010.1, FANhyb_rscf00000080.1.g00011.1, FANhyb_rscf00000083.1.g00022.1, FANhyb_rscf00000084.1.g00015.1, FANhyb_rscf00000084.1.g00019.1, FANhyb_rscf00000085.1.g00001.1, FANhyb_rscf00000092.1.g00017.1, FANhyb_rscf00000094.1.g00016.1, FANhyb_rscf00000102.1.g00015.1, FANhyb_rscf00000102.1.g00020.1, FANhyb_rscf00000106.1.g00004.1, FANhyb_rscf00000112.1.g00017.1, FANhyb_rscf00000121.1.g00008.1, FANhyb_rscf00000121.1.g00009.1, FANhyb_rscf00000129.1.g00004.1, FANhyb_rscf00000130.1.g00007.1, FANhyb_rscf00000131.1.g00014.1, FANhyb_rscf00000134.1.g00005.1, FANhyb_rscf00000137.1.g00005.1, FANhyb_rscf00000137.1.g00010.1, FANhyb_rscf00000148.1.g00008.1, FANhyb_rscf00000152.1.g00004.1, FANhyb_rscf00000156.1.g00004.1, FANhyb_rscf00000160.1.g00020.1, FANhyb_rscf00000162.1.g00004.1,
FANhyb_rscf00000166.1.g00006.1, FANhyb_rscf00000167.1.g00001.1, FANhyb_rscf00000168.1.g00010.1, FANhyb_rscf00000169.1.g00014.1, FANhyb_rscf00000170.1.g00009.1, FANhyb_rscf00000180.1.g00001.1, FANhyb_rscf00000184.1.g00002.1, FANhyb_rscf00000191.1.g00005.1, FANhyb_rscf00000191.1.g00009.1, FANhyb_rscf00000204.1.g00005.1, FANhyb_rscf00000204.1.g00006.1, FANhyb_rscf00000218.1.g00002.1, FANhyb_rscf00000220.1.g00009.1, FANhyb_rscf00000230.1.g00011.1, FANhyb_rscf00000230.1.g00012.1, FANhyb_rscf00000234.1.g00008.1, FANhyb_rscf00000235.1.g00009.1, FANhyb_rscf00000253.1.g00004.1, FANhyb_rscf00000253.1.g00005.1, FANhyb_rscf00000255.1.g00013.1, FANhyb_rscf00000258.1.g00009.1, FANhyb_rscf00000259.1.g00001.1, FANhyb_rscf00000263.1.g00004.1, FANhyb_rscf00000267.1.g00015.1, FANhyb_rscf00000278.1.g00007.1,
FANhyb_rscf00000292.1.g00007.1, FANhyb_rscf00000292.1.g00010.1, FANhyb_rscf00000293.1.g00006.1, FANhyb_rscf00000294.1.g00002.1, FANhyb_rscf00000296.1.g00009.1, FANhyb_rscf00000302.1.g00007.1, FANhyb_rscf00000306.1.g00014.1, FANhyb_rscf00000307.1.g00003.1, FANhyb_rscf00000314.1.g00012.1, FANhyb_rscf00000318.1.g00005.1, FANhyb_rscf00000321.1.g00006.1, FANhyb_rscf00000321.1.g00008.1, FANhyb_rscf00000322.1.g00007.1, FANhyb_rscf00000324.1.g00008.1, FANhyb_rscf00000329.1.g00007.1, FANhyb_rscf00000331.1.g00007.1, FANhyb_rscf00000342.1.g00007.1, FANhyb_rscf00000344.1.g00010.1, FANhyb_rscf00000349.1.g00001.1, FANhyb_rscf00000349.1.g00004.1, FANhyb_rscf00000351.1.g00008.1, FANhyb_rscf00000356.1.g00012.1, FANhyb_rscf00000361.1.g00004.1, FANhyb_rscf00000379.1.g00007.1, FANhyb_rscf00000386.1.g00003.1,
FANhyb_rscf00000403.1.g00004.1, FANhyb_rscf00000412.1.g00005.1, FANhyb_rscf00000436.1.g00003.1, FANhyb_rscf00000439.1.g00006.1, FANhyb_rscf00000441.1.g00006.1, FANhyb_rscf00000451.1.g00002.1, FANhyb_rscf00000451.1.g00007.1, FANhyb_rscf00000456.1.g00007.1, FANhyb_rscf00000462.1.g00002.1, FANhyb_rscf00000498.1.g00003.1, FANhyb_rscf00000527.1.g00001.1, FANhyb_rscf00000529.1.g00003.1, FANhyb_rscf00000536.1.g00009.1, FANhyb_rscf00000539.1.g00004.1, FANhyb_rscf00000541.1.g00004.1, FANhyb_rscf00000549.1.g00013.1, FANhyb_rscf00000549.1.g00014.1, FANhyb_rscf00000554.1.g00001.1, FANhyb_rscf00000600.1.g00003.1, FANhyb_rscf00000609.1.g00002.1, FANhyb_rscf00000609.1.g00003.1, FANhyb_rscf00000614.1.g00001.1, FANhyb_rscf00000627.1.g00001.1, FANhyb_rscf00000627.1.g00003.1, FANhyb_rscf00000633.1.g00002.1,
FANhyb_rscf00000639.1.g00001.1, FANhyb_rscf00000661.1.g00004.1, FANhyb_rscf00000680.1.g00002.1, FANhyb_rscf00000688.1.g00009.1, FANhyb_rscf00000691.1.g00004.1, FANhyb_rscf00000691.1.g00005.1, FANhyb_rscf00000742.1.g00004.1, FANhyb_rscf00000748.1.g00002.1, FANhyb_rscf00000751.1.g00004.1, FANhyb_rscf00000753.1.g00006.1, FANhyb_rscf00000769.1.g00005.1, FANhyb_rscf00000800.1.g00005.1, FANhyb_rscf00000810.1.g00004.1, FANhyb_rscf00000810.1.g00007.1, FANhyb_rscf00000815.1.g00005.1, FANhyb_rscf00000831.1.g00005.1, FANhyb_rscf00000835.1.g00004.1, FANhyb_rscf00000835.1.g00005.1, FANhyb_rscf00000838.1.g00006.1, FANhyb_rscf00000854.1.g00002.1, FANhyb_rscf00000859.1.g00001.1, FANhyb_rscf00000868.1.g00006.1, FANhyb_rscf00000884.1.g00002.1, FANhyb_rscf00000895.1.g00001.1, FANhyb_rscf00000909.1.g00001.1,
FANhyb_rscf00000911.1.g00003.1, FANhyb_rscf00000912.1.g00003.1, FANhyb_rscf00000913.1.g00003.1, FANhyb_rscf00000921.1.g00004.1, FANhyb_rscf00000931.1.g00006.1, FANhyb_rscf00000960.1.g00002.1, FANhyb_rscf00000977.1.g00006.1, FANhyb_rscf00000981.1.g00001.1, FANhyb_rscf00000991.1.g00008.1, FANhyb_rscf00001000.1.g00001.1, FANhyb_rscf00001002.1.g00004.1, FANhyb_rscf00001008.1.g00005.1, FANhyb_rscf00001022.1.g00003.1, FANhyb_rscf00001027.1.g00003.1, FANhyb_rscf00001028.1.g00001.1, FANhyb_rscf00001031.1.g00003.1, FANhyb_rscf00001063.1.g00002.1, FANhyb_rscf00001109.1.g00006.1, FANhyb_rscf00001111.1.g00001.1, FANhyb_rscf00001116.1.g00001.1, FANhyb_rscf00001178.1.g00001.1, FANhyb_rscf00001189.1.g00001.1, FANhyb_rscf00001189.1.g00002.1, FANhyb_rscf00001219.1.g00011.1, FANhyb_rscf00001236.1.g00002.1,
FANhyb_rscf00001237.1.g00003.1, FANhyb_rscf00001258.1.g00001.1, FANhyb_rscf00001260.1.g00002.1, FANhyb_rscf00001264.1.g00001.1, FANhyb_rscf00001274.1.g00002.1, FANhyb_rscf00001293.1.g00001.1, FANhyb_rscf00001326.1.g00001.1, FANhyb_rscf00001364.1.g00003.1, FANhyb_rscf00001425.1.g00001.1, FANhyb_rscf00001437.1.g00005.1, FANhyb_rscf00001444.1.g00002.1, FANhyb_rscf00001444.1.g00003.1, FANhyb_rscf00001485.1.g00001.1, FANhyb_rscf00001505.1.g00002.1, FANhyb_rscf00001537.1.g00001.1, FANhyb_rscf00001612.1.g00005.1, FANhyb_rscf00001643.1.g00001.1, FANhyb_rscf00001646.1.g00002.1, FANhyb_rscf00001687.1.g00001.1, FANhyb_rscf00001696.1.g00004.1, FANhyb_rscf00001731.1.g00001.1, FANhyb_rscf00001769.1.g00001.1, FANhyb_rscf00001769.1.g00002.1, FANhyb_rscf00001792.1.g00002.1, FANhyb_rscf00001805.1.g00001.1,
FANhyb_rscf00001841.1.g00002.1, FANhyb_rscf00001941.1.g00002.1, FANhyb_rscf00002010.1.g00003.1, FANhyb_rscf00002071.1.g00001.1, FANhyb_rscf00002096.1.g00001.1, FANhyb_rscf00002122.1.g00001.1, FANhyb_rscf00002123.1.g00002.1, FANhyb_rscf00002137.1.g00001.1, FANhyb_rscf00002145.1.g00003.1, FANhyb_rscf00002146.1.g00001.1, FANhyb_rscf00002249.1.g00002.1, FANhyb_rscf00002282.1.g00001.1, FANhyb_rscf00002425.1.g00002.1, FANhyb_rscf00002454.1.g00001.1, FANhyb_rscf00002512.1.g00001.1, FANhyb_rscf00002544.1.g00001.1, FANhyb_rscf00002544.1.g00002.1, FANhyb_rscf00002548.1.g00001.1, FANhyb_rscf00002627.1.g00001.1, FANhyb_rscf00002657.1.g00001.1, FANhyb_rscf00002707.1.g00001.1, FANhyb_rscf00002748.1.g00001.1, FANhyb_rscf00002764.1.g00001.1, FANhyb_rscf00002782.1.g00002.1, FANhyb_rscf00002836.1.g00001.1,
FANhyb_rscf00002847.1.g00001.1, FANhyb_rscf00002886.1.g00001.1, FANhyb_rscf00002919.1.g00001.1, FANhyb_rscf00002960.1.g00002.1, FANhyb_rscf00002977.1.g00001.1, FANhyb_rscf00003092.1.g00001.1, FANhyb_rscf00003121.1.g00001.1, FANhyb_rscf00003303.1.g00001.1, FANhyb_rscf00003327.1.g00001.1, FANhyb_rscf00003415.1.g00001.1, FANhyb_rscf00003591.1.g00001.1, FANhyb_rscf00003596.1.g00001.1, FANhyb_rscf00003637.1.g00001.1, FANhyb_rscf00003653.1.g00001.1, FANhyb_rscf00003818.1.g00001.1, FANhyb_rscf00003908.1.g00001.1, FANhyb_rscf00003937.1.g00001.1, FANhyb_rscf00004013.1.g00001.1, FANhyb_rscf00004104.1.g00001.1, FANhyb_rscf00004345.1.g00001.1, FANhyb_rscf00004438.1.g00001.1, FANhyb_rscf00004490.1.g00001.1, FANhyb_rscf00004568.1.g00002.1, FANhyb_rscf00004651.1.g00001.1, FANhyb_rscf00004674.1.g00001.1,
FANhyb_rscf00004747.1.g00002.1, FANhyb_rscf00004768.1.g00001.1, FANhyb_rscf00004774.1.g00002.1, FANhyb_rscf00004782.1.g00001.1, FANhyb_rscf00004819.1.g00001.1, FANhyb_rscf00004894.1.g00001.1, FANhyb_rscf00004955.1.g00001.1, FANhyb_rscf00005019.1.g00001.1, FANhyb_rscf00005068.1.g00001.1, FANhyb_rscf00005123.1.g00001.1, FANhyb_rscf00005491.1.g00001.1, FANhyb_rscf00005501.1.g00001.1, FANhyb_rscf00005588.1.g00001.1, FANhyb_rscf00005763.1.g00001.1, FANhyb_rscf00005790.1.g00001.1, FANhyb_rscf00005860.1.g00001.1, FANhyb_rscf00005881.1.g00001.1, FANhyb_rscf00005914.1.g00001.1, FANhyb_rscf00006115.1.g00002.1, FANhyb_rscf00006117.1.g00001.1, FANhyb_rscf00006392.1.g00001.1, FANhyb_rscf00006568.1.g00001.1, FANhyb_rscf00006811.1.g00002.1, FANhyb_rscf00006831.1.g00002.1, FANhyb_rscf00006972.1.g00001.1,
FANhyb_rscf00007131.1.g00001.1, FANhyb_rscf00007428.1.g00001.1, FANhyb_rscf00007486.1.g00001.1, FANhyb_rscf00007562.1.g00001.1

Regulon: FANhyb_rscf00000018.1.g00013.1 targets
